Ectoine biosynthesis in Arcobacter nitrofigilis DSM 7299

Class: Amine and polyamine biosynthesis. Proteins placed by automatic annotation (unreviewed entries).

Sub-pathway: L-ectoine from L-aspartate 4-semialdehyde
Step 1 of 3: diaminobutyrate--2-oxoglutarate transaminase (EC 2.6.1.76). Genes: Arnit_2468 (D5UZ66)
  L-2,4-diaminobutanoate + 2-oxoglutarate = L-aspartate 4-semialdehyde + L-glutamate [RHEA:11160]
Step 2 of 3: diaminobutyrate acetyltransferase (EC 2.3.1.178). Genes: ectA (Arnit_2469, D5UZ67)
  L-2,4-diaminobutanoate + acetyl-CoA = (2S)-4-acetamido-2-aminobutanoate + CoA + H(+) [RHEA:16901]
Step 3 of 3: ectoine synthase (EC 4.2.1.108). Genes: ectC (Arnit_2467, D5UZ65)
  (2S)-4-acetamido-2-aminobutanoate = L-ectoine + H2O [RHEA:17281]
